MapMan bin: Protein biosynthesis > ribosome biogenesis > large ribosomal subunit (LSU) > LSU proteome > component RPL7a
Species: Davidia involucrata
Database: MapMan bin assignment (PLAZA 5.0)
Identifier: 17.1.2.1.6
Parent bin: Protein biosynthesis > ribosome biogenesis > large ribosomal subunit (LSU) > LSU proteome

Genes assigned to this bin (5):
- Dinv11195
- Dinv23177
- Dinv25643
- Dinv33318
- Dinv34906
